Putrescine degradation in Mangrovibacter phragmitis

Class: Amine and polyamine degradation. Proteins placed by automatic annotation (unreviewed entries).

Sub-pathway: 4-aminobutanal from putrescine (transaminase route)
Step 1 of 1: diamine transaminase (EC 2.6.1.29); putrescine--2-oxoglutarate transaminase (EC 2.6.1.82). Genes: patA (A9B99_14480, A0A1B7KZL0)
  an alkane-alpha,omega-diamine + 2-oxoglutarate = an omega-aminoaldehyde + L-glutamate [RHEA:18217]
  putrescine + 2-oxoglutarate = 1-pyrroline + L-glutamate + H2O [RHEA:12268]
  cadaverine + 2-oxoglutarate = 5-aminopentanal + L-glutamate [RHEA:61624]

Sub-pathway: 4-aminobutanoate from 4-aminobutanal
Step 1 of 1: aminobutyraldehyde dehydrogenase (EC 1.2.1.19). Genes: patD (A9B99_00840, A0A1B7L7F0)
  4-aminobutanal + NAD(+) + H2O = 4-aminobutanoate + NADH + 2 H(+) [RHEA:19105]
  5-aminopentanal + NAD(+) + H2O = 5-aminopentanoate + NADH + 2 H(+) [RHEA:61632]
